RNA processing > pre-mRNA splicing > U12-type-intron-specific minor spliceosome > U11/U12 small nuclear ribonucleoprotein particle (snRNP) > RNA chaperone (U11/U12-31K)
Trifolium pratense, MapMan bin assignment (PLAZA 5.0)

Identifier: 16.2.4.2.3
Parent bin: RNA processing > pre-mRNA splicing > U12-type-intron-specific minor spliceosome > U11/U12 small nuclear ribonucleoprotein particle (snRNP)

Genes assigned to this bin (1):
- TPR.G5122
